Bacteriochlorophyll biosynthesis (light-independent) in Acidiphilium multivorum AIU301

Class: Porphyrin-containing compound metabolism. Proteins placed by automatic annotation (unreviewed entries).

Member: ferredoxin:protochlorophyllide reductase (ATP-dependent) (EC 1.3.7.7). Genes: bchN (ACMV_18960, F0IZN3), bchB (ACMV_18970, F0IZN4), bchL (ACMV_18990, F0IZN6)
  chlorophyllide a + oxidized 2[4Fe-4S]-[ferredoxin] + 2 ADP + 2 phosphate = protochlorophyllide a + reduced 2[4Fe-4S]-[ferredoxin] + 2 ATP + 2 H2O [RHEA:28202]
Member: magnesium-protoporphyrin IX monomethyl ester (oxidative) cyclase (EC 1.14.13.81). Genes: acsF (ACMV_19060, F0IZP3)
  Mg-protoporphyrin IX 13-monomethyl ester + 3 NADPH + 3 O2 + 2 H(+) = 3,8-divinyl protochlorophyllide a + 3 NADP(+) + 5 H2O [RHEA:33235]
